RNA processing > organelle machinery > RNA modification > C-to-U RNA editing > PPR-type RNA editing factor activities > RNA editing factor (AHG11)
Trifolium pratense, MapMan bin assignment (PLAZA 5.0)

Identifier: 16.11.3.3.4.19
Parent bin: RNA processing > organelle machinery > RNA modification > C-to-U RNA editing > PPR-type RNA editing factor activities

Genes assigned to this bin (1):
- TPR.G39129
